Pathway: Bacterial invasion of epithelial cells - Hemiscyllium ocellatum (epaulette shark)
KEGG pathway hoc05100
Organism: Hemiscyllium ocellatum (epaulette shark) (Eukaryotes > Animals > other Vertebrates > Cartilaginous fishes)
Genes are placed on KEGG's reference pathway by orthology. The organism may not use every step.
Class: Human Diseases > Infectious disease: bacterial

## Interactions and regulation (reference wiring, genes placed by orthology)
  cdh31 activates ctnnb1.
  ctnnb1 is linked to ctnna2/ctnna1 and arhgap10 (relation type not given).
  arhgap10 activates actb2 group (actb2, 132815054 [ACTB_G1], 132815056 [ACTB_G1], 132815057 [ACTB_G1], 132815131 [ACTB_G1], 132815132 [ACTB_G1], 132815133 [ACTB_G1], 132815134 [ACTB_G1], 132828025 [ACTB_G1]).
  cbl ubiquitinates met.
  met phosphorylates gab1.
  gab1 activates pik3r3b group (pik3r3b, pik3r1, pik3cb, pik3cd, 132835344 [PIK3CA_B_D]) and crkl/crk.
  pik3r3b group activates cdc42.
  cdc42 activates 132824983 [WASL].
  132824983 [WASL] activates arpc5lb group (arpc5lb, arpc3, arpc1b, arpc2, 132819906 [ACTR2], 132816149 [ACTR3], 132817059 [ACTR3], 132819040 [ARPC5], 132822282 [ARPC4], 132825499 [ARPC1A_B]).
  arpc5lb group activates actb2 group.
  crkl/crk activates dock1.
  dock1 activates 132825385 [RAC1]/132831498 [RAC1]/132831499 [RAC1].
  132825385 [RAC1]/132831498 [RAC1]/132831499 [RAC1] activates wasf1/wasf2.
  wasf1/wasf2 activates arpc5lb group.
  132822974 [SRC] activates 132815081 [PTK2].
  132815081 [PTK2] activates bcar1.
  bcar1 phosphorylates 132827187 [PXN]/132834481 [PXN].
  132827187 [PXN]/132834481 [PXN] activates actb2 group.
  132817267 [FN1] activates 132805742 [ITGA5]/132815812 [ITGB1]/132816136 [ITGB1].
  132805742 [ITGA5]/132815812 [ITGB1]/132816136 [ITGB1] activates ilk.
  ilk phosphorylates 132827187 [PXN]/132834481 [PXN].
  elmo1/elmo3/132822882 [ELMO2] activates dock1.
  rhocb/132822248 [RHOA]/132829929 [RHOA] activates actb2 group.
  132834896 [VCL] activates actb2 group.

## Genes
  pik3cb (132821912): phosphatidylinositol 4,5-bisphosphate 3-kinase catalytic subunit beta isoform [K00922; EC 2.7.1.153]
  pik3cd (132833826): phosphatidylinositol 4,5-bisphosphate 3-kinase catalytic subunit delta isoform [K00922; EC 2.7.1.153]
  132835344: phosphatidylinositol 4,5-bisphosphate 3-kinase catalytic subunit alpha isoform [K00922; EC 2.7.1.153]
  dnm3a (132818962): dynamin 3a isoform X1 [K01528; EC 3.6.5.5]
  dnm1a (132825907): dynamin-1a [K01528; EC 3.6.5.5]
  ctnnb1 (132832321): catenin beta-1 isoform X1 [K02105]
  pik3r3b (132819107): phosphoinositide-3-kinase, regulatory subunit 3b (gamma) isoform X1 [K02649]
  pik3r1 (132822331): phosphatidylinositol 3-kinase regulatory subunit alpha isoform X1 [K02649]
  132825385: Ras-related C3 botulinum toxin substrate 1 [K04392]
  132831498: Ras-related C3 botulinum toxin substrate 1 [K04392]
  132831499: Ras-related C3 botulinum toxin substrate 1 [K04392]
  cdc42 (132833674): cell division control protein 42 homolog [K04393]
  crkl (132827236): crk-like protein [K04438]
  crk (132830512): adapter molecule crk [K04438]
  132822248: Ras homolog gene family, member A [K04513]
  rhocb (132828303): rho-related GTP-binding protein RhoA-D [K04513]
  132829929: Ras homolog gene family, member A [K04513]
  132833233: clathrin light chain A [K04644]
  132823382: clathrin light chain B [K04645]
  cltcl1 (132827036): clathrin heavy chain [K04646]
  132830504: clathrin heavy chain [K04646]
  cbl (132829718): E3 ubiquitin-protein ligase CBL isoform X1 [K04707; EC 2.3.2.27]
  met (132824922): hepatocyte growth factor receptor [K05099; EC 2.7.10.1]
  cdh31 (132823917): B-cadherin isoform X1 [K05689]
  ctnna2 (132817839): catenin alpha [K05691]
  ctnna1 (132823350): catenin alpha [K05691]
  132815054: actin, cytoplasmic type 5-like isoform X1 [K05692]
  132815056: actin, cytoplasmic type 5-like isoform X1 [K05692]
  132815057: actin-3-like [K05692]
  132815131: actin, non-muscle 6.2-like [K05692]
  132815132: actin, non-muscle 6.2 [K05692]
  132815133: actin, non-muscle 6.2-like [K05692]
  132815134: actin, non-muscle 6.2-like [K05692]
  actb2 (132825506): actin, cytoplasmic 2 [K05692]
  132828025: actin, cytoplasmic type 5 [K05692]
  132834896: vinculin [K05700]
  132822974: proto-oncogene tyrosine-protein kinase Src-like [K05704; EC 2.7.10.2]
  132817267: fibronectin-like isoform X1 [K05717]
  132815812: integrin beta-1-like [K05719]
  132816136: integrin beta-1-like isoform X1 [K05719]
  132815081: focal adhesion kinase 1 isoform X1 [K05725; EC 2.7.10.2]
  bcar1 (132823971): breast cancer anti-estrogen resistance protein 1 isoform X1 [K05726]
  wasf2 (132829889): wiskott-Aldrich syndrome protein family member 2 [K05748]
  wasf1 (132836827): actin-binding protein WASF1 isoform X1 [K05753]
  132819040: actin related protein 2/3 complex, subunit 5 [K05754]
  arpc5lb (132825849): actin related protein 2/3 complex, subunit 5-like, b [K05754]
  132822282: actin related protein 2/3 complex, subunit 4 [K05755]
  arpc3 (132827121): actin-related protein 2/3 complex subunit 3 [K05756]
  arpc1b (132825497): actin-related protein 2/3 complex subunit 1B [K05757]
  132825499: actin related protein 2/3 complex, subunit 1A/1B [K05757]
  arpc2 (132817368): actin-related protein 2/3 complex subunit 2 [K05758]
  132827187: paxillin-like isoform X1 [K05760]
  132834481: paxillin-like [K05760]
  ilk (132816598): integrin-linked protein kinase [K06272; EC 2.7.11.1]
  cav1 (132824923): caveolin-1 isoform X1 [K06278]
  132808907: SHC-transforming protein 1 [K06279]
  132805742: integrin alpha-5-like [K06484]
  gab1 (132833435): GRB2-associated-binding protein 1 isoform X1 [K09593]
  elmo1 (132832135): engulfment and cell motility protein 1 [K12366]
  132813926: caveolin 2 [K12958]
  132822164: caveolin 2 [K12958]
  cav2 (132824925): caveolin-2 [K12958]
  132813925: caveolin 3 [K12959]
  132822163: caveolin 3 [K12959]
  dock1 (132826251): dedicator of cytokinesis protein 1 isoform X1 [K13708]
  mad2l2 (132833598): mitotic spindle assembly checkpoint protein MAD2B [K13728]
  arhgap10 (132820710): Rho GTPase-activating protein 10 [K13736]
  cd2ap (132833085): CD2-associated protein [K13738]
  132821443: Rho guanine nucleotide exchange factor 26 [K13744]
  132821970: septin 2 [K16942]
  zgc:63587 (132827191): septin 2 [K16942]
  132819906: actin-related protein 2 [K17260]
  shc2 (132828827): SHC-transforming protein 2 isoform X1 [K17447]
  shc3 (132825937): SHC-transforming protein 3 [K17448]
  132834136: SHC-transforming protein 4 [K17449]
  132816149: actin-related protein 3 [K18584]
  132817059: actin-related protein 3 [K18584]
  132822882: engulfment and cell motility protein 2 [K18985]
  elmo3 (132824023): engulfment and cell motility protein 3 [K19241]
  dnm2a (132835963): dynamin-3 isoform X1 [K23484; EC 3.6.5.5]
  132824983: neural Wiskott-Aldrich syndrome protein [K23612]
